5-phospho-alpha-D-ribose 1-diphosphate biosynthesis in Secundilactobacillus oryzae JCM 18671

Class: Metabolic intermediate biosynthesis. Proteins placed by automatic annotation (unreviewed entries).

Sub-pathway: 5-phospho-alpha-D-ribose 1-diphosphate from D-ribose 5-phosphate (route I)
Step 1 of 1: ribose-phosphate diphosphokinase (EC 2.7.6.1). Genes: prs (LOSG293_030430, A0A081BGN6), prs (LOSG293_050430, A0A081BH55)
  D-ribose 5-phosphate + ATP = 5-phospho-alpha-D-ribose 1-diphosphate + AMP + H(+) [RHEA:15609]

Not placed at a step:
Member: phosphopentomutase (EC 5.4.2.7). Genes: deoB (LOSG293_310030, A0A081BK84)
  2-deoxy-alpha-D-ribose 1-phosphate = 2-deoxy-D-ribose 5-phosphate [RHEA:27658]
  alpha-D-ribose 1-phosphate = D-ribose 5-phosphate [RHEA:18793]
